Target: Grk3
Organism: Mus musculus (translated from human by orthology)
Evidence: text mining, prediction, high-throughput screens or automatic expansion of pathway diagrams; not curated as such by hand
Identifier: Q3UYH7
Protein name: G protein-coupled receptor kinase 3

Text-mined or predicted regulation:
Transcription factors without a cited paper, each regulates transcription of Grk3: Cebpa [ARACNe-GTEx, PAZAR, DoRothEA confidence D]; Ctcf, Esr1, Fos, Gata2, Gata3, Hnf4a, Mitf, Runx1, Spi1, Tal1 [PAZAR, DoRothEA confidence D]; E2f4 [RegNetwork, TRED, DoRothEA confidence D]; Ebf1 [ENCODE-proximal]; Tfap2c [JASPAR, PAZAR, DoRothEA confidence C]; Znf263 [HOCOMOCO, JASPAR, PAZAR, DoRothEA confidence C]